A KEGG organism pathway
Organism: Pteropus alecto (black flying fox) (Eukaryotes > Animals > Mammals > Chiroptera)
Genes are placed on KEGG's reference pathway by orthology. The organism may not use every step.

Interactions and regulation (reference wiring, genes placed by orthology):
- Key: -> activation, -| inhibition, => induced expression, =| repressed expression, --- binding, -+- dissociation, ..> indirect effect, -/- lost interaction, ... state change.
- ATP -| TRPM4; ABCC8
- Calcium cation -> CAMK2D group (CAMK2D, CAMK2A, CAMK2B, CAMK2G)
- GCG -> GLP1R
- GLP1R -> 102884106 [GNAS]/102889764 [GNAS]
- 102884106 [GNAS]/102889764 [GNAS] -> ADCY1 group (ADCY1, ADCY2, ADCY3, ADCY4, ADCY5, ADCY6, ADCY7, ADCY8, ADCY9)
- ADCY1 group -> 3',5'-Cyclic AMP
- 3',5'-Cyclic AMP -> PRKACB/PRKACA; 102884268 [RAPGEF4]
- PRKACB/PRKACA -> CREB1 group (CREB1, ATF2, ATF4, CREB3L4, CREB3L3, CREB3L2, CREB3, CREB3L1, CREB5, ATF6B); CACNA1C group (CACNA1C, CACNA1D, CACNA1F, CACNA1S); PDX1; ITPR3
- PRKACB/PRKACA -| ABCC8
- PDX1 => 102881117 [INS]
- CREB1 group => 102881117 [INS]
- 102884268 [RAPGEF4] -> the complex of RIMS2 + PCLO; RYR2
- 102884268 [RAPGEF4] -| ABCC8
- the complex of RIMS2 + PCLO -> RAB3A
- GIP -> GPR119
- GPR119 -> 102884106 [GNAS]/102889764 [GNAS]
- ADCYAP1 -> ADCYAP1R1
- ADCYAP1R1 -> 102884106 [GNAS]/102889764 [GNAS]; GNA11/102877919 [GNAQ]
- GNA11/102877919 [GNAQ] -> PLCB3 group (PLCB3, PLCB4, PLCB1, PLCB2)
- PLCB3 group -> D-myo-Inositol 1,4,5-trisphosphate; Diacylglycerol
- D-myo-Inositol 1,4,5-trisphosphate -> ITPR3
- Diacylglycerol -> PRKCA/PRKCB/PRKCG
- CCK -> CCKAR
- CCKAR -> GNA11/102877919 [GNAQ]
- Acetylcholine -> CHRM3
- CHRM3 -> GNA11/102877919 [GNAQ]
- Fatty acid -> FFAR1
- FFAR1 -> GNA11/102877919 [GNAQ]

Genes:
- FXYD2 (102891289): sodium/potassium-transporting ATPase subunit gamma isoform X2 [K01538]
- ATP1A4 (102884868): sodium/potassium-transporting ATPase subunit alpha-4 [K01539; EC 7.2.2.13]
- 102885125: sodium/potassium-transporting ATPase subunit alpha-2 [K01539; EC 7.2.2.13]
- ATP1A1 (102888359): sodium/potassium-transporting ATPase subunit alpha-1 [K01539; EC 7.2.2.13]
- ATP1A3 (102893697): sodium/potassium-transporting ATPase subunit alpha-3 [K01539; EC 7.2.2.13]
- ATP1B2 (102889357): sodium/potassium-transporting ATPase subunit beta-2 [K01540]
- ATP1B4 (102891547): protein ATP1B4 isoform X1 [K01540]
- ATP1B1 (102894054): sodium/potassium-transporting ATPase subunit beta-1 [K01540]
- ATP1B3 (102896850): sodium/potassium-transporting ATPase subunit beta-3 [K01540]
- PRKCA (102887078): protein kinase C alpha type [K02677; EC 2.7.11.13]
- CHRM3 (102890762): muscarinic acetylcholine receptor M3 [K04131]
- CCKAR (102898527): cholecystokinin receptor type A [K04194]
- FFAR1 (102883505): free fatty acid receptor 1 [K04325]
- PRKACB (102877853): cAMP-dependent protein kinase catalytic subunit beta isoform X1 [K04345; EC 2.7.11.11]
- PRKACA (102886679): cAMP-dependent protein kinase catalytic subunit alpha [K04345; EC 2.7.11.11]
- 102884268: Rap guanine nucleotide exchange factor 4 [K04351]
- ATF4 (102896553): cyclic AMP-dependent transcription factor ATF-4 [K04374]
- ATF2 (102889014): cyclic AMP-dependent transcription factor ATF-2 isoform X1 [K04450]
- CAMK2D (102880869): calcium/calmodulin-dependent protein kinase type II subunit delta [K04515; EC 2.7.11.17]
- CAMK2A (102888385): calcium/calmodulin-dependent protein kinase type II subunit alpha isoform X1 [K04515; EC 2.7.11.17]
- CAMK2B (102888982): calcium/calmodulin-dependent protein kinase type II subunit beta [K04515; EC 2.7.11.17]
- CAMK2G (102896030): calcium/calmodulin-dependent protein kinase type II subunit gamma [K04515; EC 2.7.11.17]
- 102881117: insulin [K04526]
- STX1A (102898778): syntaxin-1A isoform X1 [K04560]
- GLP1R (102880230): glucagon-like peptide 1 receptor [K04581]
- ADCYAP1R1 (102888820): pituitary adenylate cyclase-activating polypeptide type I receptor isoform X7 [K04587]
- 102884106: neuroendocrine secretory protein 55-like [K04632]
- 102889764: guanine nucleotide-binding protein G(s) subunit alpha isoforms XLas [K04632]
- 102877919: guanine nucleotide-binding protein G(q) subunit alpha [K04634]
- GNA11 (102888619): guanine nucleotide-binding protein subunit alpha-11 [K04635]
- CACNA1C (102882682): voltage-dependent L-type calcium channel subunit alpha-1C isoform X2 [K04850]
- CACNA1D (102888351): voltage-dependent L-type calcium channel subunit alpha-1D [K04851]
- CACNA1F (102893611): voltage-dependent L-type calcium channel subunit alpha-1F isoform X1 [K04853]
- CACNA1S (102896136): voltage-dependent L-type calcium channel subunit alpha-1S [K04857]
- KCNMA1 (102894757): potassium large conductance calcium-activated channel subfamily M alpha member 1 [K04936]
- KCNMB1 (102892566): potassium large conductance calcium-activated channel subfamily M beta member 1 [K04937]
- KCNMB2 (102888572): potassium large conductance calcium-activated channel subfamily M beta member 2 [K04938]
- KCNMB3 (102889477): potassium large conductance calcium-activated channel subfamily M beta member 3 [K04939]
- KCNMB4 (102887713): potassium large conductance calcium-activated channel subfamily M beta member 4 [K04941]
- KCNN1 (102878269): potassium intermediate/small conductance calcium-activated channel subfamily N member 1 [K04942]
- KCNN2 (102881903): potassium intermediate/small conductance calcium-activated channel subfamily N member 2 [K04943]
- KCNN3 (102895450): potassium intermediate/small conductance calcium-activated channel subfamily N member 3 [K04944]
- KCNN4 (102887075): potassium intermediate/small conductance calcium-activated channel subfamily N member 4 [K04945]
- ITPR3 (102881783): inositol 1,4,5-trisphosphate receptor type 3 [K04960]
- RYR2 (102877858): LOW QUALITY PROTEIN: ryanodine receptor 2 [K04962]
- TRPM4 (102883437): transient receptor potential cation channel subfamily M member 4 [K04979]
- KCNJ11 (102884116): potassium inwardly-rectifying channel subfamily J member 11 [K05004]
- ABCC8 (102883696): ATP-binding cassette subfamily C (CFTR/MRP) member 8 [K05032]
- CCK (102880265): cholecystokinin [K05226]
- GIP (102880715): gastric inhibitory polypeptide isoform X1 [K05258]
- GCG (102887866): glucagon isoform X1 [K05259]
- ADCYAP1 (102882083): pituitary adenylate cyclase-activating polypeptide [K05262]
- KCNU1 (102880950): potassium large conductance calcium-activated channel subfamily M alpha member 3 [K05274]
- PLCB3 (102879238): 1-phosphatidylinositol 4,5-bisphosphate phosphodiesterase beta-3 [K05858; EC 3.1.4.11]
- PLCB4 (102885207): 1-phosphatidylinositol 4,5-bisphosphate phosphodiesterase beta-4 isoform X1 [K05858; EC 3.1.4.11]
- PLCB1 (102885781): 1-phosphatidylinositol 4,5-bisphosphate phosphodiesterase beta-1 [K05858; EC 3.1.4.11]
- PLCB2 (102885953): 1-phosphatidylinositol 4,5-bisphosphate phosphodiesterase beta-2 [K05858; EC 3.1.4.11]
- CREB1 (102888198): cyclic AMP-responsive element-binding protein 1 isoform X1 [K05870]
- SLC2A1 (102885620): solute carrier family 2, facilitated glucose transporter member 1 [K07299]
- SLC2A2 (102883555): solute carrier family 2, facilitated glucose transporter member 2 isoform X1 [K07593]
- PDX1 (102883607): LOW QUALITY PROTEIN: pancreas/duodenum homeobox protein 1 [K07594]
- RAB3A (102880383): ras-related protein Rab-3A [K07882]
- ADCY1 (102887497): adenylate cyclase type 1 [K08041; EC 4.6.1.1]
- ADCY2 (102893265): adenylate cyclase type 2 [K08042; EC 4.6.1.1]
- ADCY3 (102886232): adenylate cyclase type 3 [K08043; EC 4.6.1.1]
- ADCY4 (102890575): adenylate cyclase type 4 [K08044; EC 4.6.1.1]
- ADCY5 (102897495): adenylate cyclase type 5 [K08045; EC 4.6.1.1]
- ADCY6 (102890588): adenylate cyclase type 6 isoform X2 [K08046; EC 4.6.1.1]
- ADCY7 (102881535): adenylate cyclase type 7 [K08047; EC 4.6.1.1]
- ADCY8 (102896789): adenylate cyclase type 8 isoform X1 [K08048; EC 4.6.1.1]
- ADCY9 (102885676): adenylate cyclase type 9 [K08049; EC 4.6.1.1]
- GPR119 (102891459): glucose-dependent insulinotropic receptor [K08424]
- CREB5 (102884583): cyclic AMP-responsive element-binding protein 5 isoform X1 [K09047]
- CREB3L4 (102878515): cyclic AMP-responsive element-binding protein 3-like protein 4 [K09048]
- CREB3L3 (102879289): cyclic AMP-responsive element-binding protein 3-like protein 3 [K09048]
- CREB3L2 (102882888): cyclic AMP-responsive element-binding protein 3-like protein 2 isoform X1 [K09048]
- CREB3 (102886510): cyclic AMP-responsive element-binding protein 3 isoform X1 [K09048]
- CREB3L1 (102894633): cyclic AMP-responsive element-binding protein 3-like protein 1 isoform X1 [K09048]
- ATF6B (102898128): cyclic AMP-dependent transcription factor ATF-6 beta isoform X3 [K09049]
- GCK (102884319): LOW QUALITY PROTEIN: glucokinase [K12407; EC 2.7.1.2]
- VAMP2 (102895105): vesicle-associated membrane protein 2 isoform X2 [K13504]
- RIMS2 (102888591): regulating synaptic membrane exocytosis protein 2 [K15297]
- PCLO (102883446): protein piccolo [K16882]
- SNAP25 (102883855): synaptosomal-associated protein 25 [K18211]
- PRKCB (102880663): protein kinase C beta type [K19662; EC 2.7.11.13]
- PRKCG (102888961): protein kinase C gamma type [K19663; EC 2.7.11.13]

This pathway is Insulin secretion - Pteropus alecto (black flying fox).
KEGG pathway pale04911
Class: Organismal Systems > Endocrine system
